DTDP-L-rhamnose biosynthesis in endosymbiont of Bathymodiolus septemdierum str. Myojin knoll

Class: Carbohydrate biosynthesis. Proteins placed by automatic annotation (unreviewed entries).

Member: dTDP-4-dehydrorhamnose 3,5-epimerase (EC 5.1.3.13). Genes: rfbC (BSEPE_0839, A0A0N7KBF0)
  dTDP-4-dehydro-6-deoxy-alpha-D-glucose = dTDP-4-dehydro-beta-L-rhamnose [RHEA:16969]
